L-leucine biosynthesis in Staphylococcus aureus subsp. aureus NCTC 8325

Class: Amino-acid biosynthesis. Proteins placed by automatic annotation (unreviewed entries).

Sub-pathway: L-leucine from 3-methyl-2-oxobutanoate
Step 4 of 4: branched-chain-amino-acid transaminase (EC 2.6.1.42). Genes: SAOUHSC_00536 (Q2G0M4)
  L-isoleucine + 2-oxoglutarate = (S)-3-methyl-2-oxopentanoate + L-glutamate [RHEA:24801]
  L-valine + 2-oxoglutarate = 3-methyl-2-oxobutanoate + L-glutamate [RHEA:24813]
  L-leucine + 2-oxoglutarate = 4-methyl-2-oxopentanoate + L-glutamate [RHEA:18321]
